Organism: Populus trichocarpa. PlantSEED functional roles with their genes and reactions; genes were assigned by protein similarity to curated Arabidopsis enzymes.

Phenylalanine ammonia-lyase (EC 4.3.1.24)
  genes: Potri.006G126800, Potri.016G091100
  L-Phenylalanine <=> NH3 + (E)-Cinnamate
  L-Tyrosine => NH3 + 4-Coumarate
Trans-cinnamate 4-monooxygenase (EC 1.14.13.11)
  genes: Potri.013G157900, Potri.019G130700
  NADPH + O2 + H+ + (E)-Cinnamate => H2O + NADP + 4-Coumarate
4-coumarate--CoA ligase (EC 6.2.1.12)
  genes: Potri.001G036900, Potri.003G188500, Potri.006G169700, Potri.018G094200, Potri.019G049500
  ATP + CoA + Ferulate <=> PPi + AMP + Feruloyl-CoA
  ATP + CoA + Caffeate <=> PPi + AMP + Caffeoyl-CoA
  ATP + CoA + 4-Coumarate <=> PPi + AMP + 4-Coumaroyl-CoA
  ATP + CoA + (E)-Cinnamate <=> PPi + AMP + Cinnamoyl-CoA
Chalcone synthase (EC 2.3.1.74)
  genes: Potri.001G051500, Potri.001G051600, Potri.003G176700, Potri.003G176800, Potri.003G176900, Potri.014G145100
  3 H+ + 3 Malonyl-CoA + 4-Coumaroyl-CoA => 4 CoA + 3 CO2 + Isosalipurpol
5-O-(4-coumaroyl)-D-quinate/shikimate 3'-hydroxylase (EC 1.14.13.36)
  genes: Potri.006G033300, Potri.016G031000, Potri.016G031100
  NADPH + O2 + H+ + 4-Coumarate => H2O + NADP + Caffeate
  NADPH + O2 + H+ + p-Coumaroyl quinic acid => H2O + NADP + Chlorogenate
  NADPH + O2 + H+ + 4-Coumaroylshikimate => H2O + NADP + caffeoylshikimate
Caffeoyl-CoA O-methyltransferase (EC 2.1.1.104)
  genes: Potri.001G304800, Potri.008G136600, Potri.009G099800, Potri.010G104400, Potri.018G070300
  S-Adenosyl-L-methionine + Caffeoyl-CoA <=> S-Adenosyl-homocysteine + H+ + Feruloyl-CoA
Tyramine N-feruloyltransferase (EC 2.3.1.110)
  genes: Potri.008G037600, Potri.008G037700, Potri.010G224800
  Feruloyl-CoA + Tyramine <=> CoA + H+ + N-Feruloyltyramine
Extradiol ring-cleavage dioxygenase [caffealdehyde, other] (EC 1.13.-.-)
  genes: Potri.004G135200, Potri.004G135300, Potri.018G136800, Potri.T045400
  O2 + L-Dopa => H+ + 4-(L-Alanin-3-yl)-2-hydroxy-cis,cis-muconate 6-semialdehyde
Flavonoid 3'-monooxygenase (EC 1.14.13.21)
  genes: Potri.013G073300
  NADPH + O2 + H+ + Naringenin => H2O + NADP + Eriodictyol
  NADPH + O2 + H+ + Naringenin => H2O + NADP + Eriodictyol
Cinnamyl alcohol dehydrogenase/reductase (EC 1.1.1.195)
  genes: Potri.001G268600, Potri.001G307200, Potri.006G024300, Potri.006G199100, Potri.009G063300, Potri.009G063400, Potri.009G095800, Potri.011G148100, Potri.011G148200, Potri.016G065300, Potri.016G078300
  NADP + Coniferol <=> NADPH + H+ + Ferulaldehyde
  NADPH + H+ + p-Coumaraldehyde <=> NADP + p-Coumaryl alcohol
  NADPH + H+ + Sinapaldehyde <=> NADP + Sinapyl alcohol
Cinnamoyl-CoA reductase (EC 1.2.1.44)
  genes: Potri.001G045000, Potri.001G045100, Potri.001G045500, Potri.001G046100, Potri.001G046400, Potri.003G181400
  NADPH + H+ + 4-Coumaroyl-CoA <=> NADP + CoA + p-Coumaraldehyde
  NADP + CoA + Ferulaldehyde <=> NADPH + H+ + Feruloyl-CoA
Coniferyl-alcohol and sinapyl-alcohol glucosyltransferase (EC 2.4.1.111)
  genes: Potri.007G029800, Potri.007G030300, Potri.007G030400
  UDP-glucose + Dihydroconiferyl alcohol => UDP + H+ + dihydroconiferyl alcohol glucoside
  UDP-glucose + Sinapaldehyde => UDP + H+ + sinapaldehyde glucoside
  UDP-glucose + Ferulaldehyde => UDP + H+ + coniferaldehyde glucoside
  UDP-glucose + Sinapyl alcohol => UDP + H+ + Syringin
  UDP-glucose + Coniferol => UDP + H+ + Coniferin
Shikimate O-hydroxycinnamoyltransferase (EC 2.3.1.133)
  genes: Potri.001G042900, Potri.003G183900
  Quinate + Caffeoyl-CoA <=> CoA + Chlorogenate
  4-Coumaroyl-CoA + Shikimate <=> CoA + 4-Coumaroylshikimate
  CoA + caffeoylshikimate <=> Caffeoyl-CoA + Shikimate
  CoA + p-Coumaroyl quinic acid => 4-Coumaroyl-CoA + Quinate
Peroxidase (EC 1.11.1.7)
  genes: Potri.001G011500, Potri.001G145800, Potri.001G329200, Potri.002G018000, Potri.002G031200, Potri.002G065300, Potri.003G214500, Potri.003G214700, Potri.003G214800, Potri.004G023100, Potri.004G023200, Potri.004G134800, Potri.004G144600, Potri.005G118700, Potri.005G195600, Potri.005G195700, Potri.006G069600, Potri.006G267400, Potri.007G019300, Potri.007G053400, Potri.007G122100, Potri.008G022232, Potri.008G022248, Potri.008G022501, Potri.008G022700, Potri.008G103200, Potri.008G110600, Potri.009G106400, Potri.010G134500, Potri.010G236850, Potri.010G236870, Potri.010G236890, Potri.010G236900, Potri.010G236910, Potri.011G027300, Potri.012G076500, Potri.013G066800, Potri.013G083600, Potri.013G156500, Potri.015G138300, Potri.016G058200, Potri.016G125000, Potri.017G037900, Potri.017G038100, Potri.017G064100, Potri.018G015500, Potri.018G089900, Potri.018G131600, Potri.018G136900, Potri.019G063201, Potri.T045500
  H2O2 + Phenolic-Donors <=> 2 H2O + 2 Phenoxyl-rad-of-phenolic-donors
Ferulate-5-hydroxylase (EC 1.14.13.-)
  genes: Potri.005G117500, Potri.007G016400, Potri.009G123600
  NADPH + O2 + H+ + Ferulaldehyde => H2O + NADP + 5-Hydroxyconiferaldehyde
  NADPH + O2 + H+ + Ferulate => H2O + NADP + 5-Hydroxyferulate

PlantSEED subsystem: Lignin biosynthesis.
Class: Cell wall
MetaCyc pathways covered: coniferin metabolism; free phenylpropanoid acid biosynthesis; phenylpropanoid biosynthesis; monolignol glucosides biosynthesis